A KEGG organism pathway
Organism: Perognathus longimembris pacificus (Pacific pocket mouse) (Eukaryotes > Animals > Mammals > Rodents)
Projected from a reference pathway through KEGG orthologs, so not all of it need apply to this organism.

## Reaction sequence 1
Step 1: Acyl-CoA + Acetyl-CoA => 3-Oxoacyl-CoA. Acyl-CoA + Acetyl-CoA <=> CoA + 3-Oxoacyl-CoA (R00391, EC 2.3.1.16). Catalysed by acetyl-CoA acyltransferase 2: Acaa2 (125364172); acetyl-CoA acyltransferase: Hadhb (125356662).
Step 2: 3-Oxoacyl-CoA <=> (3S)-3-Hydroxyacyl-CoA. (3S)-3-Hydroxyacyl-CoA + NAD+ <=> 3-Oxoacyl-CoA + NADH + H+ (R01778, EC 1.1.1.211, 1.1.1.35). Catalysed by 3-hydroxyacyl-CoA dehydrogenase: Hadh (125341375); enoyl-CoA hydratase / long-chain 3-hydroxyacyl-CoA dehydrogenase: Hadha (125356661).
Step 3: (3S)-3-Hydroxyacyl-CoA <=> trans-2,3-Dehydroacyl-CoA. (3S)-3-Hydroxyacyl-CoA <=> trans-2,3-Dehydroacyl-CoA + H2O (R02685, EC 4.2.1.17). Catalysed by enoyl-CoA hydratase: Echs1 (125345923); enoyl-CoA hydratase / long-chain 3-hydroxyacyl-CoA dehydrogenase: Hadha.
Step 4: trans-2,3-Dehydroacyl-CoA => Acyl-CoA. Acyl-CoA + NADP+ <=> trans-2,3-Dehydroacyl-CoA + NADPH + H+ (R07162, EC 1.3.1.38). Catalysed by mitochondrial enoyl-[acyl-carrier protein] reductase / trans-2-enoyl-CoA reductase: Mecr (125354822).
Step 5: From the substrate of step 1: Butanoyl-CoA + Acetyl-CoA => 3-Oxohexanoyl-CoA. Acetyl-CoA + Butanoyl-CoA <=> CoA + 3-Oxohexanoyl-CoA (R01177, EC 2.3.1.16). Catalysed by acetyl-CoA acyltransferase 2: Acaa2; acetyl-CoA acyltransferase: Hadhb.
Step 6: 3-Oxohexanoyl-CoA <=> (S)-Hydroxyhexanoyl-CoA. (S)-Hydroxyhexanoyl-CoA + NAD+ <=> 3-Oxohexanoyl-CoA + NADH + H+ (R04748, EC 1.1.1.211, 1.1.1.35). Catalysed by 3-hydroxyacyl-CoA dehydrogenase: Hadh; enoyl-CoA hydratase / long-chain 3-hydroxyacyl-CoA dehydrogenase: Hadha.
Step 7: (S)-Hydroxyhexanoyl-CoA <=> trans-Hex-2-enoyl-CoA. (S)-Hydroxyhexanoyl-CoA <=> trans-Hex-2-enoyl-CoA + H2O (R04749, EC 4.2.1.17). Catalysed by enoyl-CoA hydratase: Echs1; enoyl-CoA hydratase / long-chain 3-hydroxyacyl-CoA dehydrogenase: Hadha.
Step 8: trans-Hex-2-enoyl-CoA => Hexanoyl-CoA. trans-Hex-2-enoyl-CoA + NADPH + H+ <=> Hexanoyl-CoA + NADP+ (R06985, EC 1.3.1.38). Catalysed by mitochondrial enoyl-[acyl-carrier protein] reductase / trans-2-enoyl-CoA reductase: Mecr.
Step 9: Hexanoyl-CoA + Acetyl-CoA => 3-Oxooctanoyl-CoA. Hexanoyl-CoA + Acetyl-CoA <=> CoA + 3-Oxooctanoyl-CoA (R04747, EC 2.3.1.16). Catalysed by acetyl-CoA acyltransferase 2: Acaa2; acetyl-CoA acyltransferase: Hadhb.
Step 10: 3-Oxooctanoyl-CoA <=> (S)-3-Hydroxyoctanoyl-CoA. (S)-3-Hydroxyoctanoyl-CoA + NAD+ <=> 3-Oxooctanoyl-CoA + NADH + H+ (R04745, EC 1.1.1.211, 1.1.1.35). Catalysed by 3-hydroxyacyl-CoA dehydrogenase: Hadh; enoyl-CoA hydratase / long-chain 3-hydroxyacyl-CoA dehydrogenase: Hadha.
Step 11: (S)-3-Hydroxyoctanoyl-CoA <=> trans-Oct-2-enoyl-CoA. (S)-3-Hydroxyoctanoyl-CoA <=> trans-Oct-2-enoyl-CoA + H2O (R04746, EC 4.2.1.17). Catalysed by enoyl-CoA hydratase: Echs1; enoyl-CoA hydratase / long-chain 3-hydroxyacyl-CoA dehydrogenase: Hadha.
Step 12: trans-Oct-2-enoyl-CoA => Octanoyl-CoA. Octanoyl-CoA + NADP+ <=> trans-Oct-2-enoyl-CoA + NADPH + H+ (R03776, EC 1.3.1.38). Catalysed by mitochondrial enoyl-[acyl-carrier protein] reductase / trans-2-enoyl-CoA reductase: Mecr.
Step 13: Octanoyl-CoA + Acetyl-CoA => 3-Oxodecanoyl-CoA. Octanoyl-CoA + Acetyl-CoA <=> CoA + 3-Oxodecanoyl-CoA (R03778, EC 2.3.1.16). Catalysed by acetyl-CoA acyltransferase 2: Acaa2; acetyl-CoA acyltransferase: Hadhb.
Step 14: 3-Oxodecanoyl-CoA <=> (S)-Hydroxydecanoyl-CoA. (S)-Hydroxydecanoyl-CoA + NAD+ <=> 3-Oxodecanoyl-CoA + NADH + H+ (R04743, EC 1.1.1.211, 1.1.1.35). Catalysed by 3-hydroxyacyl-CoA dehydrogenase: Hadh; enoyl-CoA hydratase / long-chain 3-hydroxyacyl-CoA dehydrogenase: Hadha.
Step 15: (S)-Hydroxydecanoyl-CoA <=> trans-Dec-2-enoyl-CoA. (S)-Hydroxydecanoyl-CoA <=> trans-Dec-2-enoyl-CoA + H2O (R04744, EC 4.2.1.17). Catalysed by enoyl-CoA hydratase: Echs1; enoyl-CoA hydratase / long-chain 3-hydroxyacyl-CoA dehydrogenase: Hadha.
Step 16: trans-Dec-2-enoyl-CoA => Decanoyl-CoA. Decanoyl-CoA + NADP+ <=> trans-Dec-2-enoyl-CoA + NADPH + H+ (R04753, EC 1.3.1.38). Catalysed by mitochondrial enoyl-[acyl-carrier protein] reductase / trans-2-enoyl-CoA reductase: Mecr.
Step 17: Decanoyl-CoA + Acetyl-CoA => 3-Oxododecanoyl-CoA. Decanoyl-CoA + Acetyl-CoA <=> CoA + 3-Oxododecanoyl-CoA (R04742, EC 2.3.1.16). Catalysed by acetyl-CoA acyltransferase 2: Acaa2; acetyl-CoA acyltransferase: Hadhb.
Step 18: 3-Oxododecanoyl-CoA <=> (S)-3-Hydroxydodecanoyl-CoA. (S)-3-Hydroxydodecanoyl-CoA + NAD+ <=> 3-Oxododecanoyl-CoA + NADH + H+ (R04741, EC 1.1.1.211, 1.1.1.35). Catalysed by 3-hydroxyacyl-CoA dehydrogenase: Hadh; enoyl-CoA hydratase / long-chain 3-hydroxyacyl-CoA dehydrogenase: Hadha.
Step 19: (S)-3-Hydroxydodecanoyl-CoA <=> 2-trans-Dodecenoyl-CoA. (S)-3-Hydroxydodecanoyl-CoA <=> 2-trans-Dodecenoyl-CoA + H2O (R04170, EC 4.2.1.17). Catalysed by enoyl-CoA hydratase: Echs1; enoyl-CoA hydratase / long-chain 3-hydroxyacyl-CoA dehydrogenase: Hadha.
Step 20: 2-trans-Dodecenoyl-CoA => Lauroyl-CoA. Lauroyl-CoA + NADP+ <=> 2-trans-Dodecenoyl-CoA + NADPH + H+ (R03856, EC 1.3.1.38). Catalysed by mitochondrial enoyl-[acyl-carrier protein] reductase / trans-2-enoyl-CoA reductase: Mecr.
Step 21: Lauroyl-CoA + Acetyl-CoA => 3-Oxotetradecanoyl-CoA. Lauroyl-CoA + Acetyl-CoA <=> CoA + 3-Oxotetradecanoyl-CoA (R03858, EC 2.3.1.16). Catalysed by acetyl-CoA acyltransferase 2: Acaa2; acetyl-CoA acyltransferase: Hadhb.
Step 22: 3-Oxotetradecanoyl-CoA <=> (S)-3-Hydroxytetradecanoyl-CoA. (S)-3-Hydroxytetradecanoyl-CoA + NAD+ <=> 3-Oxotetradecanoyl-CoA + NADH (R04739, EC 1.1.1.211, 1.1.1.35). Catalysed by 3-hydroxyacyl-CoA dehydrogenase: Hadh; enoyl-CoA hydratase / long-chain 3-hydroxyacyl-CoA dehydrogenase: Hadha.
Step 23: (S)-3-Hydroxytetradecanoyl-CoA <=> trans-Tetradec-2-enoyl-CoA. (S)-3-Hydroxytetradecanoyl-CoA <=> trans-Tetradec-2-enoyl-CoA + H2O (R04740, EC 4.2.1.17). Catalysed by enoyl-CoA hydratase: Echs1; enoyl-CoA hydratase / long-chain 3-hydroxyacyl-CoA dehydrogenase: Hadha.
Step 24: trans-Tetradec-2-enoyl-CoA => Tetradecanoyl-CoA. Tetradecanoyl-CoA + NADP+ <=> trans-Tetradec-2-enoyl-CoA + NADPH + H+ (R03989, EC 1.3.1.38). Catalysed by mitochondrial enoyl-[acyl-carrier protein] reductase / trans-2-enoyl-CoA reductase: Mecr.
Step 25: Tetradecanoyl-CoA + Acetyl-CoA => 3-Oxopalmitoyl-CoA. Tetradecanoyl-CoA + Acetyl-CoA <=> CoA + 3-Oxopalmitoyl-CoA (R03991, EC 2.3.1.16). Catalysed by acetyl-CoA acyltransferase 2: Acaa2; acetyl-CoA acyltransferase: Hadhb.
Step 26: 3-Oxopalmitoyl-CoA <=> (S)-3-Hydroxyhexadecanoyl-CoA. (S)-3-Hydroxyhexadecanoyl-CoA + NAD+ <=> 3-Oxopalmitoyl-CoA + NADH + H+ (R04737, EC 1.1.1.211, 1.1.1.35). Catalysed by 3-hydroxyacyl-CoA dehydrogenase: Hadh; enoyl-CoA hydratase / long-chain 3-hydroxyacyl-CoA dehydrogenase: Hadha.
Step 27: (S)-3-Hydroxyhexadecanoyl-CoA <=> trans-Hexadec-2-enoyl-CoA. (S)-3-Hydroxyhexadecanoyl-CoA <=> trans-Hexadec-2-enoyl-CoA + H2O (R04738, EC 4.2.1.17). Catalysed by enoyl-CoA hydratase: Echs1; enoyl-CoA hydratase / long-chain 3-hydroxyacyl-CoA dehydrogenase: Hadha.
Step 28: trans-Hexadec-2-enoyl-CoA => Palmitoyl-CoA. Palmitoyl-CoA + NADP+ <=> trans-Hexadec-2-enoyl-CoA + NADPH + H+ (R01278, EC 1.3.1.38). Catalysed by mitochondrial enoyl-[acyl-carrier protein] reductase / trans-2-enoyl-CoA reductase: Mecr.

## Further reactions
- Palmitoyl-CoA => Hexadecanoic acid. Palmitoyl-CoA + H2O <=> CoA + Hexadecanoic acid (R01274, EC 3.1.2.2, 3.1.2.22). Catalysed by palmitoyl-protein thioesterase: Ppt2 (125352738), Ppt1 (125354973); acyl-coenzyme A thioesterase 7: Acot7 (125354511).
- Malonyl-CoA + Very-long-chain acyl-CoA => Very-long-chain 3-oxoacyl-CoA. Very-long-chain acyl-CoA + Malonyl-CoA <=> Very-long-chain 3-oxoacyl-CoA + CO2 + CoA (R10825, EC 2.3.1.199). Catalysed by elongation of very long chain fatty acids protein 6: Elovl6 (125341379); elongation of very long chain fatty acids protein 2: Elovl2 (125352258); elongation of very long chain fatty acids protein 1: Elovl1 (125355031); elongation of very long chain fatty acids protein 3: Elovl3 (125342794); elongation of very long chain fatty acids protein 4: Elovl4 (125357629); elongation of very long chain fatty acids protein 7: Elovl7 (125367843).
- Very-long-chain 3-oxoacyl-CoA => Very-long-chain (3R)-3-hydroxyacyl-CoA. Very-long-chain (3R)-3-hydroxyacyl-CoA + NADP+ <=> Very-long-chain 3-oxoacyl-CoA + NADPH + H+ (R10826, EC 1.1.1.330). Catalysed by 17beta-estradiol 17-dehydrogenase / very-long-chain 3-oxoacyl-CoA reductase: Hsd17b12 (125361834).
- Very-long-chain (3R)-3-hydroxyacyl-CoA => Very-long-chain trans-2,3-dehydroacyl-CoA. Very-long-chain (3R)-3-hydroxyacyl-CoA <=> Very-long-chain trans-2,3-dehydroacyl-CoA + H2O (R10827, EC 4.2.1.134). Catalysed by very-long-chain (3R)-3-hydroxyacyl-CoA dehydratase: Hacd3 (125340520), Hacd2 (125351781), Hacd4 (125360152), Hacd1 (125367149).
- Very-long-chain trans-2,3-dehydroacyl-CoA => Long-chain acyl-CoA. Very-long-chain acyl-CoA + NADP+ <=> Very-long-chain trans-2,3-dehydroacyl-CoA + NADPH + H+ (R10828, EC 1.3.1.93). Catalysed by very-long-chain enoyl-CoA reductase: Tecr (125348799).
- Long-chain acyl-CoA => Long-chain fatty acid. Long-chain acyl-CoA + H2O <=> Long-chain fatty acid + CoA (R09450, EC 3.1.2.2). Catalysed by acyl-coenzyme A thioesterase 7: Acot7; acyl-coenzyme A thioesterase THEM5: Them5 (125359961); acyl-coenzyme A thioesterase MBLAC2: Mblac2 (125339979).

The pathway described above: Fatty acid elongation - Perognathus longimembris pacificus (Pacific pocket mouse)
KEGG pathway plop00062
Class: Metabolism > Lipid metabolism

## Modules complete in this genome
- Fatty acid elongation in endoplasmic reticulum (M00415)
- Fatty acid elongation in mitochondria (M00085)
